ecModel_batch_improved (Yeast-Species-GEMs, ec_Komagataella_pastoris_GEM): Steroid biosynthesis (part 2 of 2)
Organism: Komagataella phaffii GS115
198 reactions and 22 genes.

104. TAG lipase (1-16:0, 2-18:1, 3-16:1), lipid particle (No2) (r_3281No2)
   4.3862e-09 prot_C4R0S0 [cytoplasm] + pmet_r_3281 [lipid particle] → H+ [lipid particle] + palmitoleate [lipid particle] + diglyceride (1-16:0, 2-18:1) [lipid particle]
   Genes: PAS_chr2-1_0466

105. TAG lipase (1-16:0, 2-18:1, 3-18:0), lipid particle (arm) (arm_r_3282)
   triglyceride (1-16:0, 2-18:1, 3-18:0) + H2O → pmet_r_3282  (lipid particle)
   Genes: PAS_chr4_0058 or PAS_chr2-1_0466

106. TAG lipase (1-16:0, 2-18:1, 3-18:0), lipid particle (No1) (r_3282No1)
   4.3862e-09 prot_C4R6Q8 [cytoplasm] + pmet_r_3282 [lipid particle] → H+ [lipid particle] + stearate [lipid particle] + diglyceride (1-16:0, 2-18:1) [lipid particle]
   Genes: PAS_chr4_0058

107. TAG lipase (1-16:0, 2-18:1, 3-18:0), lipid particle (No2) (r_3282No2)
   4.3862e-09 prot_C4R0S0 [cytoplasm] + pmet_r_3282 [lipid particle] → H+ [lipid particle] + stearate [lipid particle] + diglyceride (1-16:0, 2-18:1) [lipid particle]
   Genes: PAS_chr2-1_0466

108. TAG lipase (1-16:0, 2-18:1, 3-18:1), lipid particle (arm) (arm_r_3283)
   triglyceride (1-16:0, 2-18:1, 3-18:1) + H2O → pmet_r_3283  (lipid particle)
   Genes: PAS_chr4_0058 or PAS_chr2-1_0466

109. TAG lipase (1-16:0, 2-18:1, 3-18:1), lipid particle (No1) (r_3283No1)
   4.3862e-09 prot_C4R6Q8 [cytoplasm] + pmet_r_3283 [lipid particle] → H+ [lipid particle] + oleate [lipid particle] + diglyceride (1-16:0, 2-18:1) [lipid particle]
   Genes: PAS_chr4_0058

110. TAG lipase (1-16:0, 2-18:1, 3-18:1), lipid particle (No2) (r_3283No2)
   4.3862e-09 prot_C4R0S0 [cytoplasm] + pmet_r_3283 [lipid particle] → H+ [lipid particle] + oleate [lipid particle] + diglyceride (1-16:0, 2-18:1) [lipid particle]
   Genes: PAS_chr2-1_0466

111. TAG lipase (1-16:1, 2-18:1, 3-16:0), lipid particle (arm) (arm_r_3284)
   triglyceride (1-16:1, 2-18:1, 3-16:0) + H2O → pmet_r_3284  (lipid particle)
   Genes: PAS_chr4_0058 or PAS_chr2-1_0466

112. TAG lipase (1-16:1, 2-18:1, 3-16:0), lipid particle (No1) (r_3284No1)
   4.3862e-09 prot_C4R6Q8 [cytoplasm] + pmet_r_3284 [lipid particle] → H+ [lipid particle] + palmitate [lipid particle] + diglyceride (1-16:1, 2-18:1) [lipid particle]
   Genes: PAS_chr4_0058

113. TAG lipase (1-16:1, 2-18:1, 3-16:0), lipid particle (No2) (r_3284No2)
   4.3862e-09 prot_C4R0S0 [cytoplasm] + pmet_r_3284 [lipid particle] → H+ [lipid particle] + palmitate [lipid particle] + diglyceride (1-16:1, 2-18:1) [lipid particle]
   Genes: PAS_chr2-1_0466

114. TAG lipase (1-16:1, 2-18:1, 3-16:1), lipid particle (arm) (arm_r_3285)
   triglyceride (1-16:1, 2-18:1, 3-16:1) + H2O → pmet_r_3285  (lipid particle)
   Genes: PAS_chr4_0058 or PAS_chr2-1_0466

115. TAG lipase (1-16:1, 2-18:1, 3-16:1), lipid particle (No1) (r_3285No1)
   4.3862e-09 prot_C4R6Q8 [cytoplasm] + pmet_r_3285 [lipid particle] → H+ [lipid particle] + palmitoleate [lipid particle] + diglyceride (1-16:1, 2-18:1) [lipid particle]
   Genes: PAS_chr4_0058

116. TAG lipase (1-16:1, 2-18:1, 3-16:1), lipid particle (No2) (r_3285No2)
   4.3862e-09 prot_C4R0S0 [cytoplasm] + pmet_r_3285 [lipid particle] → H+ [lipid particle] + palmitoleate [lipid particle] + diglyceride (1-16:1, 2-18:1) [lipid particle]
   Genes: PAS_chr2-1_0466

117. TAG lipase (1-16:1, 2-18:1, 3-18:0), lipid particle (arm) (arm_r_3286)
   triglyceride (1-16:1, 2-18:1, 3-18:0) + H2O → pmet_r_3286  (lipid particle)
   Genes: PAS_chr4_0058 or PAS_chr2-1_0466

118. TAG lipase (1-16:1, 2-18:1, 3-18:0), lipid particle (No1) (r_3286No1)
   4.3862e-09 prot_C4R6Q8 [cytoplasm] + pmet_r_3286 [lipid particle] → H+ [lipid particle] + stearate [lipid particle] + diglyceride (1-16:1, 2-18:1) [lipid particle]
   Genes: PAS_chr4_0058

119. TAG lipase (1-16:1, 2-18:1, 3-18:0), lipid particle (No2) (r_3286No2)
   4.3862e-09 prot_C4R0S0 [cytoplasm] + pmet_r_3286 [lipid particle] → H+ [lipid particle] + stearate [lipid particle] + diglyceride (1-16:1, 2-18:1) [lipid particle]
   Genes: PAS_chr2-1_0466

120. TAG lipase (1-16:1, 2-18:1, 3-18:1), lipid particle (arm) (arm_r_3287)
   triglyceride (1-16:1, 2-18:1, 3-18:1) + H2O → pmet_r_3287  (lipid particle)
   Genes: PAS_chr4_0058 or PAS_chr2-1_0466

121. TAG lipase (1-16:1, 2-18:1, 3-18:1), lipid particle (No1) (r_3287No1)
   4.3862e-09 prot_C4R6Q8 [cytoplasm] + pmet_r_3287 [lipid particle] → H+ [lipid particle] + oleate [lipid particle] + diglyceride (1-16:1, 2-18:1) [lipid particle]
   Genes: PAS_chr4_0058

122. TAG lipase (1-16:1, 2-18:1, 3-18:1), lipid particle (No2) (r_3287No2)
   4.3862e-09 prot_C4R0S0 [cytoplasm] + pmet_r_3287 [lipid particle] → H+ [lipid particle] + oleate [lipid particle] + diglyceride (1-16:1, 2-18:1) [lipid particle]
   Genes: PAS_chr2-1_0466

123. TAG lipase (1-18:0, 2-18:1, 3-16:0), lipid particle (arm) (arm_r_3288)
   triglyceride (1-18:0, 2-18:1, 3-16:0) + H2O → pmet_r_3288  (lipid particle)
   Genes: PAS_chr4_0058 or PAS_chr2-1_0466

124. TAG lipase (1-18:0, 2-18:1, 3-16:0), lipid particle (No1) (r_3288No1)
   4.3862e-09 prot_C4R6Q8 [cytoplasm] + pmet_r_3288 [lipid particle] → H+ [lipid particle] + palmitate [lipid particle] + diglyceride (1-18:0, 2-18:1) [lipid particle]
   Genes: PAS_chr4_0058

125. TAG lipase (1-18:0, 2-18:1, 3-16:0), lipid particle (No2) (r_3288No2)
   4.3862e-09 prot_C4R0S0 [cytoplasm] + pmet_r_3288 [lipid particle] → H+ [lipid particle] + palmitate [lipid particle] + diglyceride (1-18:0, 2-18:1) [lipid particle]
   Genes: PAS_chr2-1_0466

126. TAG lipase (1-18:0, 2-18:1, 3-16:1), lipid particle (arm) (arm_r_3289)
   triglyceride (1-18:0, 2-18:1, 3-16:1) + H2O → pmet_r_3289  (lipid particle)
   Genes: PAS_chr4_0058 or PAS_chr2-1_0466

127. TAG lipase (1-18:0, 2-18:1, 3-16:1), lipid particle (No1) (r_3289No1)
   4.3862e-09 prot_C4R6Q8 [cytoplasm] + pmet_r_3289 [lipid particle] → H+ [lipid particle] + palmitoleate [lipid particle] + diglyceride (1-18:0, 2-18:1) [lipid particle]
   Genes: PAS_chr4_0058

128. TAG lipase (1-18:0, 2-18:1, 3-16:1), lipid particle (No2) (r_3289No2)
   4.3862e-09 prot_C4R0S0 [cytoplasm] + pmet_r_3289 [lipid particle] → H+ [lipid particle] + palmitoleate [lipid particle] + diglyceride (1-18:0, 2-18:1) [lipid particle]
   Genes: PAS_chr2-1_0466

129. TAG lipase (1-18:0, 2-18:1, 3-18:0), lipid particle (arm) (arm_r_3290)
   triglyceride (1-18:0, 2-18:1, 3-18:0) + H2O → pmet_r_3290  (lipid particle)
   Genes: PAS_chr4_0058 or PAS_chr2-1_0466

130. TAG lipase (1-18:0, 2-18:1, 3-18:0), lipid particle (No1) (r_3290No1)
   4.3862e-09 prot_C4R6Q8 [cytoplasm] + pmet_r_3290 [lipid particle] → H+ [lipid particle] + stearate [lipid particle] + diglyceride (1-18:0, 2-18:1) [lipid particle]
   Genes: PAS_chr4_0058

131. TAG lipase (1-18:0, 2-18:1, 3-18:0), lipid particle (No2) (r_3290No2)
   4.3862e-09 prot_C4R0S0 [cytoplasm] + pmet_r_3290 [lipid particle] → H+ [lipid particle] + stearate [lipid particle] + diglyceride (1-18:0, 2-18:1) [lipid particle]
   Genes: PAS_chr2-1_0466

132. TAG lipase (1-18:0, 2-18:1, 3-18:1), lipid particle (arm) (arm_r_3291)
   triglyceride (1-18:0, 2-18:1, 3-18:1) + H2O → pmet_r_3291  (lipid particle)
   Genes: PAS_chr4_0058 or PAS_chr2-1_0466

133. TAG lipase (1-18:0, 2-18:1, 3-18:1), lipid particle (No1) (r_3291No1)
   4.3862e-09 prot_C4R6Q8 [cytoplasm] + pmet_r_3291 [lipid particle] → H+ [lipid particle] + oleate [lipid particle] + diglyceride (1-18:0, 2-18:1) [lipid particle]
   Genes: PAS_chr4_0058

134. TAG lipase (1-18:0, 2-18:1, 3-18:1), lipid particle (No2) (r_3291No2)
   4.3862e-09 prot_C4R0S0 [cytoplasm] + pmet_r_3291 [lipid particle] → H+ [lipid particle] + oleate [lipid particle] + diglyceride (1-18:0, 2-18:1) [lipid particle]
   Genes: PAS_chr2-1_0466

135. TAG lipase (1-18:1, 2-18:1, 3-16:0), lipid particle (arm) (arm_r_3292)
   triglyceride (1-18:1, 2-18:1, 3-16:0) + H2O → pmet_r_3292  (lipid particle)
   Genes: PAS_chr4_0058 or PAS_chr2-1_0466

136. TAG lipase (1-18:1, 2-18:1, 3-16:0), lipid particle (No1) (r_3292No1)
   4.3862e-09 prot_C4R6Q8 [cytoplasm] + pmet_r_3292 [lipid particle] → H+ [lipid particle] + palmitate [lipid particle] + diglyceride (1-18:1, 2-18:1) [lipid particle]
   Genes: PAS_chr4_0058

137. TAG lipase (1-18:1, 2-18:1, 3-16:0), lipid particle (No2) (r_3292No2)
   4.3862e-09 prot_C4R0S0 [cytoplasm] + pmet_r_3292 [lipid particle] → H+ [lipid particle] + palmitate [lipid particle] + diglyceride (1-18:1, 2-18:1) [lipid particle]
   Genes: PAS_chr2-1_0466

138. TAG lipase (1-18:1, 2-18:1, 3-16:1), lipid particle (arm) (arm_r_3293)
   triglyceride (1-18:1, 2-18:1, 3-16:1) + H2O → pmet_r_3293  (lipid particle)
   Genes: PAS_chr4_0058 or PAS_chr2-1_0466

139. TAG lipase (1-18:1, 2-18:1, 3-16:1), lipid particle (No1) (r_3293No1)
   4.3862e-09 prot_C4R6Q8 [cytoplasm] + pmet_r_3293 [lipid particle] → H+ [lipid particle] + palmitoleate [lipid particle] + diglyceride (1-18:1, 2-18:1) [lipid particle]
   Genes: PAS_chr4_0058

140. TAG lipase (1-18:1, 2-18:1, 3-16:1), lipid particle (No2) (r_3293No2)
   4.3862e-09 prot_C4R0S0 [cytoplasm] + pmet_r_3293 [lipid particle] → H+ [lipid particle] + palmitoleate [lipid particle] + diglyceride (1-18:1, 2-18:1) [lipid particle]
   Genes: PAS_chr2-1_0466

141. TAG lipase (1-18:1, 2-18:1, 3-18:0), lipid particle (arm) (arm_r_3294)
   triglyceride (1-18:1, 2-18:1, 3-18:0) + H2O → pmet_r_3294  (lipid particle)
   Genes: PAS_chr4_0058 or PAS_chr2-1_0466

142. TAG lipase (1-18:1, 2-18:1, 3-18:0), lipid particle (No1) (r_3294No1)
   4.3862e-09 prot_C4R6Q8 [cytoplasm] + pmet_r_3294 [lipid particle] → H+ [lipid particle] + stearate [lipid particle] + diglyceride (1-18:1, 2-18:1) [lipid particle]
   Genes: PAS_chr4_0058

143. TAG lipase (1-18:1, 2-18:1, 3-18:0), lipid particle (No2) (r_3294No2)
   4.3862e-09 prot_C4R0S0 [cytoplasm] + pmet_r_3294 [lipid particle] → H+ [lipid particle] + stearate [lipid particle] + diglyceride (1-18:1, 2-18:1) [lipid particle]
   Genes: PAS_chr2-1_0466

144. TAG lipase (1-18:1, 2-18:1, 3-18:1), lipid particle (arm) (arm_r_3295)
   triglyceride (1-18:1, 2-18:1, 3-18:1) + H2O → pmet_r_3295  (lipid particle)
   Genes: PAS_chr4_0058 or PAS_chr2-1_0466

145. TAG lipase (1-18:1, 2-18:1, 3-18:1), lipid particle (No1) (r_3295No1)
   4.3862e-09 prot_C4R6Q8 [cytoplasm] + pmet_r_3295 [lipid particle] → H+ [lipid particle] + oleate [lipid particle] + diglyceride (1-18:1, 2-18:1) [lipid particle]
   Genes: PAS_chr4_0058

146. TAG lipase (1-18:1, 2-18:1, 3-18:1), lipid particle (No2) (r_3295No2)
   4.3862e-09 prot_C4R0S0 [cytoplasm] + pmet_r_3295 [lipid particle] → H+ [lipid particle] + oleate [lipid particle] + diglyceride (1-18:1, 2-18:1) [lipid particle]
   Genes: PAS_chr2-1_0466

147. PC phospholipase A2 (1-16:0, 2-16:1), lipid particle (No1) (r_3316No1)
   H2O [lipid particle] + phosphatidylcholine (1-16:0, 2-16:1) [lipid particle] + 4.3862e-09 prot_C4R0S0 [cytoplasm] → H+ [lipid particle] + palmitoleate [lipid particle] + 1-acylglycerophosphocholine (16:0) [lipid particle]
   Genes: PAS_chr2-1_0466

148. PC phospholipase A2 (1-16:1, 2-16:1), lipid particle (No1) (r_3317No1)
   H2O [lipid particle] + phosphatidylcholine (1-16:1, 2-16:1) [lipid particle] + 4.3862e-09 prot_C4R0S0 [cytoplasm] → H+ [lipid particle] + palmitoleate [lipid particle] + 1-acylglycerophosphocholine (16:1) [lipid particle]
   Genes: PAS_chr2-1_0466

149. PC phospholipase A2 (1-18:0, 2-16:1), lipid particle (No1) (r_3318No1)
   H2O [lipid particle] + phosphatidylcholine (1-18:0, 2-16:1) [lipid particle] + 4.3862e-09 prot_C4R0S0 [cytoplasm] → H+ [lipid particle] + palmitoleate [lipid particle] + 1-acylglycerophosphocholine (18:0) [lipid particle]
   Genes: PAS_chr2-1_0466

150. PC phospholipase A2 (1-18:1, 2-16:1), lipid particle (No1) (r_3319No1)
   H2O [lipid particle] + phosphatidylcholine (1-18:1, 2-16:1) [lipid particle] + 4.3862e-09 prot_C4R0S0 [cytoplasm] → H+ [lipid particle] + palmitoleate [lipid particle] + 1-acylglycerophosphocholine (18:1) [lipid particle]
   Genes: PAS_chr2-1_0466

151. PC phospholipase A2 (1-16:0, 2-18:1), lipid particle (No1) (r_3320No1)
   H2O [lipid particle] + phosphatidylcholine (1-16:0, 2-18:1) [lipid particle] + 4.3862e-09 prot_C4R0S0 [cytoplasm] → H+ [lipid particle] + oleate [lipid particle] + 1-acylglycerophosphocholine (16:0) [lipid particle]
   Genes: PAS_chr2-1_0466

152. PC phospholipase A2 (1-16:1, 2-18:1), lipid particle (No1) (r_3321No1)
   H2O [lipid particle] + phosphatidylcholine (1-16:1, 2-18:1) [lipid particle] + 4.3862e-09 prot_C4R0S0 [cytoplasm] → H+ [lipid particle] + oleate [lipid particle] + 1-acylglycerophosphocholine (16:1) [lipid particle]
   Genes: PAS_chr2-1_0466

153. PC phospholipase A2 (1-18:0, 2-18:1), lipid particle (No1) (r_3322No1)
   H2O [lipid particle] + phosphatidylcholine (1-18:0, 2-18:1) [lipid particle] + 4.3862e-09 prot_C4R0S0 [cytoplasm] → H+ [lipid particle] + oleate [lipid particle] + 1-acylglycerophosphocholine (18:0) [lipid particle]
   Genes: PAS_chr2-1_0466

154. PC phospholipase A2 (1-18:1, 2-18:1), lipid particle (No1) (r_3323No1)
   H2O [lipid particle] + phosphatidylcholine (1-18:1, 2-18:1) [lipid particle] + 4.3862e-09 prot_C4R0S0 [cytoplasm] → H+ [lipid particle] + oleate [lipid particle] + 1-acylglycerophosphocholine (18:1) [lipid particle]
   Genes: PAS_chr2-1_0466

155. PE phospholipase A2 (1-16:0, 2-16:1), lipid particle (No1) (r_3324No1)
   H2O [lipid particle] + phosphatidylethanolamine (1-16:0, 2-16:1) [lipid particle] + 4.3862e-09 prot_C4R0S0 [cytoplasm] → H+ [lipid particle] + palmitoleate [lipid particle] + 1-acylglycerophosphoethanolamine (16:0) [lipid particle]
   Genes: PAS_chr2-1_0466

156. PE phospholipase A2 (1-16:1, 2-16:1), lipid particle (No1) (r_3325No1)
   H2O [lipid particle] + phosphatidylethanolamine (1-16:1, 2-16:1) [lipid particle] + 4.3862e-09 prot_C4R0S0 [cytoplasm] → H+ [lipid particle] + palmitoleate [lipid particle] + 1-acylglycerophosphoethanolamine (16:1) [lipid particle]
   Genes: PAS_chr2-1_0466

157. PE phospholipase A2 (1-18:0, 2-16:1), lipid particle (No1) (r_3326No1)
   H2O [lipid particle] + phosphatidylethanolamine (1-18:0, 2-16:1) [lipid particle] + 4.3862e-09 prot_C4R0S0 [cytoplasm] → H+ [lipid particle] + palmitoleate [lipid particle] + 1-acylglycerophosphoethanolamine (18:0) [lipid particle]
   Genes: PAS_chr2-1_0466

158. PE phospholipase A2 (1-18:1, 2-16:1), lipid particle (No1) (r_3327No1)
   H2O [lipid particle] + phosphatidylethanolamine (1-18:1, 2-16:1) [lipid particle] + 4.3862e-09 prot_C4R0S0 [cytoplasm] → H+ [lipid particle] + palmitoleate [lipid particle] + 1-acylglycerophosphoethanolamine (18:1) [lipid particle]
   Genes: PAS_chr2-1_0466

159. PE phospholipase A2 (1-16:0, 2-18:1), lipid particle (No1) (r_3328No1)
   H2O [lipid particle] + phosphatidylethanolamine (1-16:0, 2-18:1) [lipid particle] + 4.3862e-09 prot_C4R0S0 [cytoplasm] → H+ [lipid particle] + oleate [lipid particle] + 1-acylglycerophosphoethanolamine (16:0) [lipid particle]
   Genes: PAS_chr2-1_0466

160. PE phospholipase A2 (1-16:1, 2-18:1), lipid particle (No1) (r_3329No1)
   H2O [lipid particle] + phosphatidylethanolamine (1-16:1, 2-18:1) [lipid particle] + 4.3862e-09 prot_C4R0S0 [cytoplasm] → H+ [lipid particle] + oleate [lipid particle] + 1-acylglycerophosphoethanolamine (16:1) [lipid particle]
   Genes: PAS_chr2-1_0466

161. PE phospholipase A2 (1-18:0, 2-18:1), lipid particle (No1) (r_3330No1)
   H2O [lipid particle] + phosphatidylethanolamine (1-18:0, 2-18:1) [lipid particle] + 4.3862e-09 prot_C4R0S0 [cytoplasm] → H+ [lipid particle] + oleate [lipid particle] + 1-acylglycerophosphoethanolamine (18:0) [lipid particle]
   Genes: PAS_chr2-1_0466

162. PE phospholipase A2 (1-18:1, 2-18:1), lipid particle (No1) (r_3331No1)
   H2O [lipid particle] + phosphatidylethanolamine (1-18:1, 2-18:1) [lipid particle] + 4.3862e-09 prot_C4R0S0 [cytoplasm] → H+ [lipid particle] + oleate [lipid particle] + 1-acylglycerophosphoethanolamine (18:1) [lipid particle]
   Genes: PAS_chr2-1_0466

163. acyl-CoA:sterol acyltransferase (oleoyl-CoA:episterol), ER membrane (r_0126), EC 2.3.1.26
   oleoyl-CoA + episterol → CoA + episteryl oleate  (endoplasmic reticulum membrane)
   Genes: PAS_chr3_0467

164. acyl-CoA:sterol acyltransferase (oleoyl-CoA:episterol), ER membrane (reversible) (r_0126_REV), EC 2.3.1.26
   CoA + episteryl oleate → oleoyl-CoA + episterol  (endoplasmic reticulum membrane)
   Genes: PAS_chr3_0467

165. acyl-CoA:sterol acyltransferase (oleoyl-CoA:ergosterol), ER membrane (r_0127), EC 2.3.1.26
   oleoyl-CoA + ergosterol → CoA + ergosteryl oleate  (endoplasmic reticulum membrane)
   Genes: PAS_chr3_0467

166. acyl-CoA:sterol acyltransferase (oleoyl-CoA:ergosterol), ER membrane (reversible) (r_0127_REV), EC 2.3.1.26
   CoA + ergosteryl oleate → oleoyl-CoA + ergosterol  (endoplasmic reticulum membrane)
   Genes: PAS_chr3_0467

167. acyl-CoA:sterol acyltransferase (oleoyl-CoA:fecosterol), ER membrane (r_0128), EC 2.3.1.26
   oleoyl-CoA + fecosterol → CoA + fecosteryl oleate  (endoplasmic reticulum membrane)
   Genes: PAS_chr3_0467

168. acyl-CoA:sterol acyltransferase (oleoyl-CoA:fecosterol), ER membrane (reversible) (r_0128_REV), EC 2.3.1.26
   CoA + fecosteryl oleate → oleoyl-CoA + fecosterol  (endoplasmic reticulum membrane)
   Genes: PAS_chr3_0467

169. acyl-CoA:sterol acyltransferase (oleoyl-CoA:lanosterol), ER membrane (r_0129), EC 2.3.1.26
   oleoyl-CoA + lanosterol → CoA + lanosteryl oleate  (endoplasmic reticulum membrane)
   Genes: PAS_chr3_0467

170. acyl-CoA:sterol acyltransferase (oleoyl-CoA:lanosterol), ER membrane (reversible) (r_0129_REV), EC 2.3.1.26
   CoA + lanosteryl oleate → oleoyl-CoA + lanosterol  (endoplasmic reticulum membrane)
   Genes: PAS_chr3_0467

171. acyl-CoA:sterol acyltransferase (oleoyl-CoA:zymosterol), ER membrane (r_0130), EC 2.3.1.26
   oleoyl-CoA + zymosterol → CoA + zymosteryl oleate  (endoplasmic reticulum membrane)
   Genes: PAS_chr3_0467

172. acyl-CoA:sterol acyltransferase (oleoyl-CoA:zymosterol), ER membrane (reversible) (r_0130_REV), EC 2.3.1.26
   CoA + zymosteryl oleate → oleoyl-CoA + zymosterol  (endoplasmic reticulum membrane)
   Genes: PAS_chr3_0467

173. diacylglycerol acyltransferase (1-16:0, 2-16:1, 3-18:1), ER membrane (r_2392), EC 2.3.1.20, 2.3.1.22, 2.3.1.26
   oleoyl-CoA + diglyceride (1-16:0, 2-16:1) → CoA + triglyceride (1-16:0, 2-16:1, 3-18:1)  (endoplasmic reticulum membrane)
   Genes: PAS_chr3_0467

174. diacylglycerol acyltransferase (1-16:0, 2-18:1, 3-18:1), ER membrane (r_2393), EC 2.3.1.20, 2.3.1.22, 2.3.1.26
   oleoyl-CoA + diglyceride (1-16:0, 2-18:1) → CoA + triglyceride (1-16:0, 2-18:1, 3-18:1)  (endoplasmic reticulum membrane)
   Genes: PAS_chr3_0467

175. diacylglycerol acyltransferase (1-16:1, 2-16:1, 3-18:1), ER membrane (r_2394), EC 2.3.1.20, 2.3.1.22, 2.3.1.26
   oleoyl-CoA + diglyceride (1-16:1, 2-16:1) → CoA + triglyceride (1-16:1, 2-16:1, 3-18:1)  (endoplasmic reticulum membrane)
   Genes: PAS_chr3_0467

176. diacylglycerol acyltransferase (1-16:1, 2-18:1, 3-18:1), ER membrane (r_2395), EC 2.3.1.20, 2.3.1.22, 2.3.1.26
   oleoyl-CoA + diglyceride (1-16:1, 2-18:1) → CoA + triglyceride (1-16:1, 2-18:1, 3-18:1)  (endoplasmic reticulum membrane)
   Genes: PAS_chr3_0467

177. diacylglycerol acyltransferase (1-18:0, 2-16:1, 3-18:1), ER membrane (r_2396), EC 2.3.1.20, 2.3.1.22, 2.3.1.26
   oleoyl-CoA + diglyceride (1-18:0, 2-16:1) → CoA + triglyceride (1-18:0, 2-16:1, 3-18:1)  (endoplasmic reticulum membrane)
   Genes: PAS_chr3_0467

178. diacylglycerol acyltransferase (1-18:0, 2-18:1, 3-18:1), ER membrane (r_2397), EC 2.3.1.20, 2.3.1.22, 2.3.1.26
   oleoyl-CoA + diglyceride (1-18:0, 2-18:1) → CoA + triglyceride (1-18:0, 2-18:1, 3-18:1)  (endoplasmic reticulum membrane)
   Genes: PAS_chr3_0467

179. diacylglycerol acyltransferase (1-18:1, 2-16:1, 3-18:1), ER membrane (r_2398), EC 2.3.1.20, 2.3.1.22, 2.3.1.26
   oleoyl-CoA + diglyceride (1-18:1, 2-16:1) → CoA + triglyceride (1-18:1, 2-16:1, 3-18:1)  (endoplasmic reticulum membrane)
   Genes: PAS_chr3_0467

180. diacylglycerol acyltransferase (1-18:1, 2-18:1, 3-18:1), ER membrane (r_2399), EC 2.3.1.20, 2.3.1.22, 2.3.1.26
   oleoyl-CoA + diglyceride (1-18:1, 2-18:1) → CoA + triglyceride (1-18:1, 2-18:1, 3-18:1)  (endoplasmic reticulum membrane)
   Genes: PAS_chr3_0467

181. acyl-CoA:sterol acyltransferase (palmitoleoyl-CoA:zymosterol), ER membrane (r_0135), EC 2.3.1.26
   palmitoleoyl-CoA(4-) + zymosterol → CoA + zymosteryl palmitoleate  (endoplasmic reticulum membrane)
   Genes: PAS_chr3_0467

182. acyl-CoA:sterol acyltransferase (palmitoleoyl-CoA:zymosterol), ER membrane (reversible) (r_0135_REV), EC 2.3.1.26
   CoA + zymosteryl palmitoleate → palmitoleoyl-CoA(4-) + zymosterol  (endoplasmic reticulum membrane)
   Genes: PAS_chr3_0467

183. acyl-CoA:sterol acyltransferase (palmitoleoyl-CoA:episterol), ER membrane (r_0131), EC 2.3.1.26
   palmitoleoyl-CoA(4-) + episterol → CoA + episteryl palmitoleate  (endoplasmic reticulum membrane)
   Genes: PAS_chr3_0467

184. acyl-CoA:sterol acyltransferase (palmitoleoyl-CoA:episterol), ER membrane (reversible) (r_0131_REV), EC 2.3.1.26
   CoA + episteryl palmitoleate → palmitoleoyl-CoA(4-) + episterol  (endoplasmic reticulum membrane)
   Genes: PAS_chr3_0467

185. acyl-CoA:sterol acyltransferase (palmitoleoyl-CoA:ergosterol), ER membrane (r_0132), EC 2.3.1.26
   palmitoleoyl-CoA(4-) + ergosterol → CoA + ergosteryl palmitoleate  (endoplasmic reticulum membrane)
   Genes: PAS_chr3_0467

186. acyl-CoA:sterol acyltransferase (palmitoleoyl-CoA:ergosterol), ER membrane (reversible) (r_0132_REV), EC 2.3.1.26
   CoA + ergosteryl palmitoleate → palmitoleoyl-CoA(4-) + ergosterol  (endoplasmic reticulum membrane)
   Genes: PAS_chr3_0467

187. acyl-CoA:sterol acyltransferase (palmitoleoyl-CoA:fecosterol), ER membrane (r_0133), EC 2.3.1.26
   palmitoleoyl-CoA(4-) + fecosterol → CoA + fecosteryl palmitoleate  (endoplasmic reticulum membrane)
   Genes: PAS_chr3_0467

188. acyl-CoA:sterol acyltransferase (palmitoleoyl-CoA:fecosterol), ER membrane (reversible) (r_0133_REV), EC 2.3.1.26
   CoA + fecosteryl palmitoleate → palmitoleoyl-CoA(4-) + fecosterol  (endoplasmic reticulum membrane)
   Genes: PAS_chr3_0467

189. acyl-CoA:sterol acyltransferase (palmitoleoyl-CoA:lanosterol), ER membrane (r_0134), EC 2.3.1.26
   palmitoleoyl-CoA(4-) + lanosterol → CoA + lanosteryl palmitoleate  (endoplasmic reticulum membrane)
   Genes: PAS_chr3_0467

190. acyl-CoA:sterol acyltransferase (palmitoleoyl-CoA:lanosterol), ER membrane (reversible) (r_0134_REV), EC 2.3.1.26
   CoA + lanosteryl palmitoleate → palmitoleoyl-CoA(4-) + lanosterol  (endoplasmic reticulum membrane)
   Genes: PAS_chr3_0467

191. diacylglycerol acyltransferase (1-16:0, 2-16:1, 3-16:1), ER membrane (r_2376), EC 2.3.1.20, 2.3.1.22, 2.3.1.26
   palmitoleoyl-CoA(4-) + diglyceride (1-16:0, 2-16:1) → CoA + triglyceride (1-16:0, 2-16:1, 3-16:1)  (endoplasmic reticulum membrane)
   Genes: PAS_chr3_0467

192. diacylglycerol acyltransferase (1-16:0, 2-18:1, 3-16:1), ER membrane (r_2377), EC 2.3.1.20, 2.3.1.22, 2.3.1.26
   palmitoleoyl-CoA(4-) + diglyceride (1-16:0, 2-18:1) → CoA + triglyceride (1-16:0, 2-18:1, 3-16:1)  (endoplasmic reticulum membrane)
   Genes: PAS_chr3_0467

193. diacylglycerol acyltransferase (1-16:1, 2-16:1, 3-16:1), ER membrane (r_2378), EC 2.3.1.20, 2.3.1.22, 2.3.1.26
   palmitoleoyl-CoA(4-) + diglyceride (1-16:1, 2-16:1) → CoA + triglyceride (1-16:1, 2-16:1, 3-16:1)  (endoplasmic reticulum membrane)
   Genes: PAS_chr3_0467

194. diacylglycerol acyltransferase (1-16:1, 2-18:1, 3-16:1), ER membrane (r_2379), EC 2.3.1.20, 2.3.1.22, 2.3.1.26
   palmitoleoyl-CoA(4-) + diglyceride (1-16:1, 2-18:1) → CoA + triglyceride (1-16:1, 2-18:1, 3-16:1)  (endoplasmic reticulum membrane)
   Genes: PAS_chr3_0467

195. diacylglycerol acyltransferase (1-18:0, 2-16:1, 3-16:1), ER membrane (r_2380), EC 2.3.1.20, 2.3.1.22, 2.3.1.26
   palmitoleoyl-CoA(4-) + diglyceride (1-18:0, 2-16:1) → CoA + triglyceride (1-18:0, 2-16:1, 3-16:1)  (endoplasmic reticulum membrane)
   Genes: PAS_chr3_0467

196. diacylglycerol acyltransferase (1-18:0, 2-18:1, 3-16:1), ER membrane (r_2381), EC 2.3.1.20, 2.3.1.22, 2.3.1.26
   palmitoleoyl-CoA(4-) + diglyceride (1-18:0, 2-18:1) → CoA + triglyceride (1-18:0, 2-18:1, 3-16:1)  (endoplasmic reticulum membrane)
   Genes: PAS_chr3_0467

197. diacylglycerol acyltransferase (1-18:1, 2-16:1, 3-16:1), ER membrane (r_2382), EC 2.3.1.20, 2.3.1.22, 2.3.1.26
   palmitoleoyl-CoA(4-) + diglyceride (1-18:1, 2-16:1) → CoA + triglyceride (1-18:1, 2-16:1, 3-16:1)  (endoplasmic reticulum membrane)
   Genes: PAS_chr3_0467

198. diacylglycerol acyltransferase (1-18:1, 2-18:1, 3-16:1), ER membrane (r_2383), EC 2.3.1.20, 2.3.1.22, 2.3.1.26
   palmitoleoyl-CoA(4-) + diglyceride (1-18:1, 2-18:1) → CoA + triglyceride (1-18:1, 2-18:1, 3-16:1)  (endoplasmic reticulum membrane)
   Genes: PAS_chr3_0467